Mannose type O-glycan biosynthesis - Streptomyces formicae
KEGG pathway sfk00515
Organism: Streptomyces formicae (Prokaryotes > Bacteria > Actinomycetota > Streptomyces)
Derived from the reference map by orthology, which does not show that the pathway is active here.
Class: Metabolism > Glycan biosynthesis and metabolism

Biosynthesis of mammalian O-mannosyl glycans is initiated by the transfer of mannose from mannose-P-Dol to serine or threonine residue, followed by extensions with N-acetylglucosamine (GlcNAc) and galactose (Gal) to generate core M1, M2 and M3 glycans. Core M1 and M2 glycans can then be further attached by fucose residues, sialic acid terminals and sulfatded glucuroinc acid terminals. Core M3 glycan is involved in the synthesis of alpha-dystroglycan, a heavily glycosylated protein found in muscle and brain tissues. Core M3 glycan contains a tandem repeat of ribitol 5-phosphate (Rbo5P) and -alpha3-GlcA-beta3-Xyl- repeating structures. Defects of genes encoding core glycans and modified core M3 glycans are associated with various congenital diseases, such as muscular dystrophies caused by reduced O-mannosylation of alpha-dystroglycan in skeletal muscles.

## Reactions
  Dolichyl phosphate D-mannose + [Protein]-L-serine => (Man)1 (Ser/Thr)1. Dolichyl phosphate D-mannose + [Protein]-L-serine <=> Dolichyl phosphate + G13027 (R07620, EC 2.4.1.109). Catalysed by dolichyl-phosphate-mannose-protein mannosyltransferase: KY5_3355.
